(S)-allantoin degradation in Vibrio galatheae

Class: Nitrogen metabolism. Proteins placed by automatic annotation (unreviewed entries).

Sub-pathway: (S)-ureidoglycolate from allantoate (aminidohydrolase route)
Step 1 of 1: allantoicase (EC 3.5.3.4). Genes: alc (TW81_16245, A0A0F4NG18)
  allantoate + H2O = (S)-ureidoglycolate + urea [RHEA:11016]

Not placed at a step:
Member: ureidoglycolate lyase (EC 4.3.2.3). Genes: allA (TW81_16250, A0A0F4NFL2)
  (S)-ureidoglycolate = urea + glyoxylate [RHEA:11304]
